Phenylalanine, tyrosine and tryptophan biosynthesis in unclassified Selenomonadaceae (metagenomic species pangenome msp_1613)
Subsystem of Gut microbiome atlas model msp_1613, a genome-scale metabolic model of unclassified Selenomonadaceae (metagenomic species pangenome msp_1613). It holds 18 reactions.
The model file names no subsystems; reactions are grouped by the subsystem or pathway that their identifiers have in BiGG, VMH, KEGG or MetaCyc, so a group may be only a fragment of its pathway.

reaction | equation | compartment | EC | gene rule | PMID
rxn00474: L-Serine hydro-lyase (adding indoleglycerol-phosphate) | L-Serine + indol -> H2O + L-Tryptophan | cytosol | 4.2.1.20 | - | -
rxn00490: L-Arogenate hydro-lyase (decarboxylating) | H+ + Pretyrosine -> H2O + CO2 + L-Phenylalanine | cytosol | 4.2.1.51, 4.2.1.91 | - | -
rxn01270: L-Aspartate:2-oxoglutarate aminotransferase | Oxaloacetate + Pretyrosine <-> L-Aspartate + Prephenate | cytosol | 2.6.1.57, 2.6.1.78 | - | -
rxn01000: Prephenate hydro-lyase (decarboxylating) | H+ + Prephenate -> H2O + CO2 + Phenylpyruvate | cytosol | 4.2.1.51, 4.2.1.91 | - | -
rxn01268: Prephenate:NAD+ oxidoreductase(decarboxylating) | NAD + Prephenate -> NADH + CO2 + p-hydroxyphenylpyruvate | cytosol | 1.3.1.12, 1.3.1.43, 1.3.1.52 | - | -
rxn01332: Phosphoenolpyruvate:D-erythrose-4-phosphate | H2O + Phosphoenolpyruvate + D-Erythrose4-phosphate -> Phosphate + H+ + DAHP | cytosol | 2.5.1.54, 4.1.2.15 | - | -
rxn02212: 2-Dehydro-3-deoxy-D-arabino-heptonate 7-phosphate phosphate-lyase | DAHP -> Phosphate + H+ + 5-Dehydroquinate | cytosol | 4.2.3.4, 4.6.1.3 | - | -
rxn02213: 3-Dehydroquinate hydro-lyase | 5-Dehydroquinate -> H2O + 3-Dehydroshikimate | cytosol | 4.2.1.10 | - | -
rxn01682: (1S,2R)-1-C-(indol-3-yl)glycerol 3-phosphate | Glyceraldehyde3-phosphate + indol -> Indoleglycerol phosphate | cytosol | 4.1.2.8, 4.2.1.20 | - | -
rxn01739: ATP:shikimate 3-phosphotransferase | ATP + Shikimate -> ADP + 3-phosphoshikimate | cytosol | 2.7.1.71 | - | -
rxn02476: Phosphoenolpyruvate:3-phosphoshikimate | Phosphoenolpyruvate + 3-phosphoshikimate <-> Phosphate + H+ + 5-O--1-Carboxyvinyl-3-phosphoshikimate | cytosol | 2.5.1.19 | - | -
rxn01255: 5-O-(1-Carboxyvinyl)-3-phosphoshikimate phosphate-lyase | 5-O--1-Carboxyvinyl-3-phosphoshikimate -> Phosphate + H+ + Chorismate | cytosol | 4.2.3.5 | - | -
rxn00726: Chorismate pyruvate-lyase (amino-accepting) | NH3 + Chorismate -> H2O + Pyruvate + H+ + Anthranilate | cytosol | 4.1.3.27 | - | -
rxn00791: N-(5-Phospho-D-ribosyl)anthranilate:pyrophosphate | Anthranilate + PRPP -> PPi + N-5-phosphoribosyl-anthranilate | cytosol | 2.4.2.18 | - | -
rxn02508: N-(5-Phospho-beta-D-ribosyl)anthranilate ketol-isomerase | N-5-phosphoribosyl-anthranilate <-> 1-(2-carboxyphenylamino)-1-deoxyribulose 5-phosphate | cytosol | 5.3.1.24 | - | -
rxn02507: 1-(2-Carboxyphenylamino)-1-deoxy-D-ribulose-5-phosphate | H+ + 1-(2-carboxyphenylamino)-1-deoxyribulose 5-phosphate -> H2O + CO2 + Indoleglycerol phosphate | cytosol | 4.1.1.48 | - | -
rxn00727: Chorismate pyruvate-lyase (amino-accepting) | L-Glutamine + Chorismate -> Pyruvate + L-Glutamate + H+ + Anthranilate | cytosol | 4.1.3.27 | - | -
rxn01256: Chorismate pyruvatemutase | Chorismate -> Prephenate | cytosol | 5.4.99.5 | - | -